Biotin biosynthesis in Actinoalloteichus hoggarensis

Class: Cofactor biosynthesis. Proteins placed by automatic annotation (unreviewed entries).

Sub-pathway: 7,8-diaminononanoate from 8-amino-7-oxononanoate (SAM route)
Step 1 of 1: adenosylmethionine--8-amino-7-oxononanoate transaminase (EC 2.6.1.62). Genes: bioA (AHOG_09155, A0A221W104)
  (8S)-8-amino-7-oxononanoate + S-adenosyl-L-methionine = S-adenosyl-4-methylsulfanyl-2-oxobutanoate + (7R,8S)-7,8-diammoniononanoate [RHEA:16861]

Sub-pathway: biotin from 7,8-diaminononanoate
Step 1 of 2: dethiobiotin synthase (EC 6.3.3.3). Genes: bioD (AHOG_09160, A0A221W113)
  (7R,8S)-7,8-diammoniononanoate + CO2 + ATP = (4R,5S)-dethiobiotin + ADP + phosphate + 3 H(+) [RHEA:15805]
Step 2 of 2: biotin synthase (EC 2.8.1.6). Genes: bioB (AHOG_09170, A0A221W188)
  (4R,5S)-dethiobiotin + (sulfur carrier)-SH + 2 reduced [2Fe-2S]-[ferredoxin] + 2 S-adenosyl-L-methionine = (sulfur carrier)-H + biotin + 2 5'-deoxyadenosine + 2 L-methionine + 2 oxidized [2Fe-2S]-[ferredoxin] [RHEA:22060]
